Protein modification > targeting peptide maturation > endomembrane system > gamma secretase complex > component PEN2
Brassica rapa, MapMan bin assignment (PLAZA 5.0)

Identifier: 18.11.1.5.3
Parent bin: Protein modification > targeting peptide maturation > endomembrane system > gamma secretase complex

Genes assigned to this bin (2):
- BraA10t44842Z
- BraA03t09753Z
